Gut microbiome atlas model msp_0765: Propanoate metabolism
Organism: unclassified Prevotellaceae (metagenomic species pangenome msp_0765)
7 reactions.
The model file names no subsystems; reactions are grouped by the subsystem or pathway that their identifiers have in BiGG, VMH, KEGG or MetaCyc, so a group may be only a fragment of its pathway.

- Acetate + Acetoacetyl-CoA <=> Acetyl-CoA + Acetoacetate in the cytosol. Acetoacetyl-CoA:acetate CoA-transferase (EC 2.8.3.8), no gene assigned.
- NADH + H+ + Propanal => NAD + Optal in the cytosol. Propane-1,3-diol:NAD+ 1-oxidoreductase (EC 1.1.1.202), no gene assigned.
- CoA + 2-Oxobutyrate => Formate + Propionyl-CoA in the cytosol. Acetyl-CoA:formate C-acetyltransferase (EC 2.3.1.54), no gene assigned.
- Phosphate + H+ + Propionyl-CoA <=> CoA + Propionyl phosphate in the cytosol. acetyl-CoA:phosphate acetyltransferase (EC 2.3.1.8), no gene assigned.
- ADP + Propionyl phosphate => ATP + H+ + Propionate in the cytosol. ATP:acetate phosphotransferase (EC 2.7.2.1, 2.7.2.15), no gene assigned.
- Propionyl-CoA + Electron-transferring flavoprotein <=> Acrylyl-CoA + Reduced electron-transferring flavoprotein in the cytosol. Propanoyl-CoA:(acceptor) 2,3-oxidoreductase (EC 1.3.99.3), no gene assigned.
- CoA + 2-Oxobutyrate + 2 Oxidizedferredoxin <=> CO2 + 2 H+ + Propionyl-CoA + 2 Reducedferredoxin in the cytosol. 2-oxobutanoate:ferredoxin 2-oxidoreductase (CoA-propanoylating) (EC 1.2.7.1, 1.2.7.2), no gene assigned.